Organism: Mangrovibacterium marinum. Proteins placed by automatic annotation (unreviewed entries).

Member: aldose 1-epimerase (EC 5.1.3.3). Genes: C8N47_11627 (A0A2T5BZ20), C8N47_10322 (A0A2T5C4F1)
  alpha-D-glucose = beta-D-glucose [RHEA:10264]

Pathway: hexose metabolism (carbohydrate metabolism) in Mangrovibacterium marinum.
